# Polyketide sugar unit biosynthesis - Mycobacteroides sp. PCS013
KEGG pathway myy00523
Organism: Mycobacteroides sp. PCS013
Derived from the reference map by orthology, which does not show that the pathway is active here.
Only part of this genome's gene assignments is listed here.
Class: Metabolism > Metabolism of terpenoids and polyketides

[Reactions]
  dTDP-glucose => dTDP-4-oxo-6-deoxy-D-glucose. dTDP-glucose <=> dTDP-4-oxo-6-deoxy-D-glucose + H2O (R06513, EC 4.2.1.46). Catalysed by dTDP-glucose 4,6-dehydratase: rfbB (RHO23_15360).
